RNA biosynthesis > RNA polymerase II-dependent transcription > transcription elongation > ELONGATOR transcription elongation complex > component ELP1
Triticum turgidum, MapMan bin assignment (PLAZA 5.0)

Identifier: 15.3.5.2.1
Parent bin: RNA biosynthesis > RNA polymerase II-dependent transcription > transcription elongation > ELONGATOR transcription elongation complex

Genes assigned to this bin (3):
- TRITD2Av1G075180
- TRITD2Bv1G084150
- TRITD3Bv1G039480
